UMP biosynthesis via salvage pathway in Nocardioides panzhihuensis

Class: Pyrimidine metabolism. Proteins placed by automatic annotation (unreviewed entries).

Sub-pathway: UMP from uracil
Step 1 of 1: uracil phosphoribosyltransferase (EC 2.4.2.9). Genes: upp (BJ988_004471, A0A7Z0DQG4)
  UMP + diphosphate = 5-phospho-alpha-D-ribose 1-diphosphate + uracil [RHEA:13017]
